# RNA biosynthesis > transcriptional regulation > transcription factor (ELF3)

Organism: Carpinus fangiana
Source: MapMan bin assignment (PLAZA 5.0)

Genes assigned to this bin (2):
- Cfa011507
- Cfa017922

Identifier: 15.5.27
Parent bin: RNA biosynthesis > transcriptional regulation
